Path2Models BMID000000140952: Reactions with no subsystem (part 1 of 5)
Organism: Desulfotomaculum kuznetsovii (strain DSM 6115 / VKM B-1805 / 17)
661 reactions and 504 genes.

1. Coenzyme B:coenzyme M:methanophenazine oxidoreductase, EC 1.8.98.1
   coenzyme M + Coenzyme B <-> CoM-S-S-CoB(4-)  (intracellular)
   Genes: Desku_0192 or Desku_1435 or Desku_1484 or Desku_1501 or Desku_3118 or Desku_0191 or Desku_1436 or Desku_1485 or Desku_3102 or Desku_3119 or Desku_0188 or Desku_1434 or Desku_1478 or Desku_1486

2. MNXR8196_i, EC 1.8.98.1
   methanophenazine + coenzyme M + coenzyme B(3-) <-> CoM-S-S-CoB(4-) + dihydromethanophenazine  (intracellular)
   Genes: MetaCyc_GHV4_201_MONOMER or MetaCyc_GHV4_202_MONOMER or MetaCyc_GHV4_1466_MONOMER or MetaCyc_GHV4_1516_MONOMER or MetaCyc_GHV4_1535_MONOMER or MetaCyc_GHV4_3151_MONOMER or MetaCyc_GHV4_3168_MONOMER

3. hydrogen:2-(2,3-dihydropentaprenyloxy)phenazine oxidoreductase, EC 1.12.2.-, 1.12.98.3
   methanophenazine + H2 <-> dihydromethanophenazine  (intracellular)
   Genes: MetaCyc_GHV4_199_MONOMER or MetaCyc_GHV4_1105_MONOMER or MetaCyc_GHV4_1464_MONOMER or MetaCyc_GHV4_1509_MONOMER or MetaCyc_GHV4_1515_MONOMER or MetaCyc_GHV4_1986_MONOMER

4. R07464
   4-methyl-5-(2-phosphonatooxyethyl)thiazole(2-) <-> C15815 + 1-deoxy-D-xylulose 5-phosphate(2-) + L-tyrosine zwitterion  (intracellular)
   Genes: Desku_2316

5. MNXR24802_i, EC 2.8.1.10
   2-iminoacetate + 1-deoxy-D-xylulose 5-phosphate(2-) + a thiocarboxy-adenylated-[ThiS-Protein] <-> a ThiS sulfur-carrier protein + 2 H2O + (R,Z)- 2-(2-carboxy-4-methylthiazol-5(2H)-ylidene)ethyl phosphate  (intracellular)

6. MNXR24017_i, EC 2.7.7.73
   diphosphate(3-) + a carboxy-adenylated-[ThiS sulfur-carrier protein] <-> a ThiS sulfur-carrier protein + ATP  (intracellular)

7. MNXR62641_i, EC 2.5.1.3
   2 H(+) + 2-Methyl-4-amino-5-hydroxymethylpyrimidine diphosphate + (R,Z)- 2-(2-carboxy-4-methylthiazol-5(2H)-ylidene)ethyl phosphate <-> diphosphate(3-) + CO(2) + thiamine(1+) monophosphate(2-)  (intracellular)
   Genes: MetaCyc_GHV4_556_MONOMER

8. pyruvate:NAD+ 2-oxidoreductase (CoA-acetylating), EC 1.2.1.-, 1.2.1.51, 1.2.4.1, 1.8.1.4, 2.3.1.12
   CoA + pyruvate + NAD(+) <-> NADH(2-) + CO(2) + acetyl-CoA(4-)  (intracellular)
   Genes: Desku_2520 or MetaCyc_GHV4_1999_MONOMER

9. Acetyl-CoA:carbon-dioxide ligase (ADP-forming), EC 6.4.1.2
   acetyl-CoA(4-) + Carboxybiotin-carboxyl-carrier protein <-> malonyl-CoA(5-) + Holo-[carboxylase]  (intracellular)
   Genes: Desku_1653 or Desku_1654 or Desku_1942

10. biotin-carboxyl-carrier-protein:carbon-dioxide ligase (ADP-forming), EC 6.3.4.14
   ATP + bicarbonate + Holo-[carboxylase] <-> Carboxybiotin-carboxyl-carrier protein + ADP + phosphate  (intracellular)
   Genes: Desku_1942 or Desku_1653 or Desku_1654

11. Tetrahydrosarcinapterin + Acetyl-CoA <=> 5-Methyl-H4SPT + CoA + CO, EC 2.3.1.-
   5,6,7,8-tetrahydrosarcinapterin + acetyl-CoA(4-) <-> 5-methyltetrahydrosarcinapterin(4-) + CoA + carbon monoxide(1+)  (intracellular)
   Genes: Desku_1488 or Desku_1490 or Desku_1492 or Desku_2150 or Desku_2786 or Desku_2787

12. MNXR19386_i, EC 2.3.1.180
   CoA + CO(2) + an acetoacetyl-[acp] <-> acetyl-CoA(4-) + a malonyl-[acp]  (intracellular)
   Genes: MetaCyc_GHV4_347_MONOMER

13. MNXR62017_i, EC 2.3.1.39
   H(+) + holo-[acyl-carrier protein] + malonyl-CoA <-> CoA + a malonyl-[acp]  (intracellular)
   Genes: MetaCyc_GHV4_2336_MONOMER

14. MNXR37931_i
   a cis-Δ3-decenoyl-[acp] + a malonyl-[acp] <-> a 3-oxo-cis-Δ5-dodecenoyl-[acp] + CO(2) + holo-[acyl-carrier protein]  (intracellular)
   Genes: MetaCyc_GHV4_347_MONOMER

15. MNXR24130_i, EC 1.1.1.100
   H(+) + a 3-oxo-cis-Δ5-dodecenoyl-[acp] + NADPH <-> a 3R-hydroxy cis Δ5-dodecenoyl-[acp] + NADP(+)  (intracellular)
   Genes: MetaCyc_GHV4_2335_MONOMER or MetaCyc_GHV4_2562_MONOMER or MetaCyc_GHV4_2970_MONOMER

16. MNXR24131_i, EC 4.2.1.59
   a trans-Δ3-cis-Δ5-dodecenoyl-[acp] + H2O <-> a 3R-hydroxy cis Δ5-dodecenoyl-[acp]  (intracellular)

17. Acyl-[acyl-carrier protein]:NADP+ oxidoreductase, EC 1.3.1.10, 1.3.1.39
   H(+) + a trans-2-enoyl-[acyl-carrier protein] + NADPH <-> NADP(+) + acyl-[acyl-carrier protein]  (intracellular)
   Genes: MetaCyc_GHV4_2337_MONOMER

18. RXN-13835
   acyl-[acyl-carrier protein] + a reduced flavodoxin + dioxygen <-> a 7-hydroxy-long-chain acyl-[acp]: + an oxidized flavodoxin + H2O  (intracellular)

19. MNXR24366_i
   H2O + dGTP(3-) + an oxidized flavodoxin <-> a reduced flavodoxin + GTP  (intracellular)

20. RXN-13837
   7-oxoheptanoyl-[acyl-carrier-protein]: + an oxidized flavodoxin + H2O <-> a pimelyl-[acp] + a reduced flavodoxin + H(+)  (intracellular)

21. MNXR21513_i, EC 3.1.1.85
   H(+) + a pimelyl-[acp] + methanol <-> a pimelyl-[acp] methyl ester + H2O  (intracellular)

22. MNXR21512_i, EC 1.3.1.10
   H(+) + an enoylpimelyl-[acp] methyl ester + NADPH <-> a pimelyl-[acp] methyl ester + NADP(+)  (intracellular)
   Genes: MetaCyc_GHV4_2337_MONOMER

23. MNXR20971_i, EC 1.3.1.10
   H(+) + a trans-Δ3-cis-Δ9-hexadecenoyl-[acp] + NADPH <-> NADP(+) + a palmitoleoyl-[acp]  (intracellular)
   Genes: MetaCyc_GHV4_2337_MONOMER

24. MNXR36778_i, EC 2.3.1.179
   a 3-oxo-cis-vaccenoyl-[acp] + CO(2) + holo-[acyl-carrier protein] <-> a palmitoleoyl-[acp] + a malonyl-[acp]  (intracellular)
   Genes: MetaCyc_GHV4_2333_MONOMER

25. MNXR37888_i, EC 3.1.2.14
   H2O + a palmitoleoyl-[acp] <-> H(+) + holo-[acyl-carrier protein] + palmitoleate  (intracellular)

26. MNXR37790_i
   a 3-oxo-petroslinoyl-[acp] + CO(2) + holo-[acyl-carrier protein] <-> a Δ4-hexadecenoyl-[acp] + a malonyl-[acp]  (intracellular)

27. MNXR62388_i, EC 2.3.1.180
   a 3-oxo-glutaryl-[acp] methyl ester + CoA + CO(2) <-> a malonyl-[acp] + malonyl-CoA methyl ester  (intracellular)

28. RXN3O-1803
   a palmitoyl-[acp] + a malonyl-[acp] <-> a 3-oxo-stearoyl-[acp] + CO(2) + holo-[acyl-carrier protein]  (intracellular)
   Genes: MetaCyc_GHV4_2338_MONOMER

29. MNXR23932_i, EC 1.1.1.100
   H(+) + a 3-oxo-stearoyl-[acp] + NADPH <-> a (R)-3-hydroxystearoyl-[acp] + NADP(+)  (intracellular)
   Genes: MetaCyc_GHV4_2562_MONOMER or MetaCyc_GHV4_2970_MONOMER

30. MNXR23933_i, EC 4.2.1.59
   a trans-octadec-2-enoyl-[acp] + H2O <-> a (R)-3-hydroxystearoyl-[acp]  (intracellular)

31. MNXR24132_i, EC 1.3.1.10
   H(+) + a trans-Δ3-cis-Δ5-dodecenoyl-[acp] + NADPH <-> a cis-Δ5-dodecenoyl-[acp] + NADP(+)  (intracellular)
   Genes: MetaCyc_GHV4_2337_MONOMER

32. MNXR37315_i, EC 2.3.1.41
   a 3-oxo-cis-Δ7-tetradecenoyl-[acp] + CO(2) + holo-[acyl-carrier protein] <-> a cis-Δ5-dodecenoyl-[acp] + a malonyl-[acp]  (intracellular)
   Genes: MetaCyc_GHV4_2338_MONOMER

33. MNXR37880_i, EC 2.3.1.41
   CO(2) + a 3-oxo-hexanoyl-[acp] + holo-[acyl-carrier protein] <-> a butyryl-[acp] + a malonyl-[acp]  (intracellular)
   Genes: MetaCyc_GHV4_2338_MONOMER

34. MNXR63792_i, EC 2.3.1.41
   H(+) + a butyryl-[acp] + malonyl-CoA <-> CoA + CO(2) + a 3-oxo-hexanoyl-[acp]  (intracellular)
   Genes: MetaCyc_GHV4_2338_MONOMER

35. MNXR23864_i, EC 1.1.1.100
   H(+) + NADPH + a 3-oxo-hexanoyl-[acp] <-> an (R)-3-hydroxyhexanoyl-[acp] + NADP(+)  (intracellular)
   Genes: MetaCyc_GHV4_2562_MONOMER or MetaCyc_GHV4_2970_MONOMER

36. MNXR23865_i, EC 4.2.1.59
   H2O + a trans hex-2-enoyl-[acp] <-> an (R)-3-hydroxyhexanoyl-[acp]  (intracellular)

37. RXN3O-5293
   a stearoyl-[acp] + NADP(+) <-> a trans-octadec-2-enoyl-[acp] + NADPH + H(+)  (intracellular)

38. MNXR23934_i, EC 1.3.1.9
   H(+) + NADH(2-) + a trans-octadec-2-enoyl-[acp] <-> a stearoyl-[acp] + NAD(+)  (intracellular)

39. MNXR63775_i, EC 3.1.2.14
   H2O + a stearoyl-[acp] <-> H(+) + stearate + holo-[acyl-carrier protein]  (intracellular)

40. acyl-ACP:1-acyl-sn-glycerol-3-phosphate 2-O-acyltransferase, EC 2.3.1.51
   a 1,2-diacylglycerol-3-phosphate + holo-[acyl-carrier protein] <-> 1-acyl-sn-glycerol 3-phosphate + acyl-[acyl-carrier protein]  (intracellular)
   Genes: MetaCyc_GHV4_1882_MONOMER

41. MNXR63931_i, EC 2.3.1.51
   a 1,2-diacylglycerol-3-phosphate + holo-[acyl-carrier protein] <-> 1-acyl-sn-glycerol 3-phosphate + a 2,3,4-saturated fatty acyl-[acp]  (intracellular)

42. acyl-ACP:sn-glycerol-3-phosphate 1-O-acyltransferase, EC 2.3.1.15
   sn-glycerol 3-phosphate(2-) + acyl-[acyl-carrier protein] <-> 1-acyl-sn-glycerol 3-phosphate + holo-[acyl-carrier protein]  (intracellular)
   Genes: MetaCyc_GHV4_1874_MONOMER

43. MNXR38007_i, EC 2.3.1.51
   1-palmitoyl-sn-glycerol 3-phosphate + a palmitoyl-[acp] <-> dipalmitoyl phosphatidate + holo-[acyl-carrier protein]  (intracellular)

44. MNXR37316_i, EC 2.3.1.41
   a 3-oxo-cis-Δ9-hexadecenoyl-[acp] + CO(2) + holo-[acyl-carrier protein] <-> a cis-Δ7-tetradecenoyl-[acp] + a malonyl-[acp]  (intracellular)
   Genes: MetaCyc_GHV4_2338_MONOMER

45. MNXR20967_i, EC 1.3.1.10
   H(+) + a trans-Δ3-cis-Δ7-tetradecenoyl-[acp] + NADPH <-> a cis-Δ7-tetradecenoyl-[acp] + NADP(+)  (intracellular)
   Genes: MetaCyc_GHV4_2337_MONOMER

46. MNXR20331_i, EC 1.3.1.10
   H(+) + a trans-2-enoyl-[acyl-carrier protein] + NADPH <-> NADP(+) + a 2,3,4-saturated fatty acyl-[acp]  (intracellular)

47. MNXR20330_i, EC 1.3.1.9
   H(+) + NADH(2-) + a trans-2-enoyl-[acyl-carrier protein] <-> a 2,3,4-saturated fatty acyl-[acp] + NAD(+)  (intracellular)

48. MNXR36837_i, EC 2.3.1.41
   CO(2) + a 3-oxoacyl-[acp] + holo-[acyl-carrier protein] <-> a 2,3,4-saturated fatty acyl-[acp] + a malonyl-[acp]  (intracellular)
   Genes: MetaCyc_GHV4_347_MONOMER or MetaCyc_GHV4_2338_MONOMER

49. MNXR64033_i, EC 2.3.1.41
   a cis-delta7-C26:1-[acp] + a malonyl-[acp] <-> a cis-delta9-3-oxo-C28:1-[acp] + CO(2) + holo-[acyl-carrier protein]  (intracellular)
   Genes: MetaCyc_GHV4_2338_MONOMER

50. MNXR64035_i, EC 1.1.1.100
   H(+) + a cis-delta9-3-oxo-C28:1-[acp] + NADPH <-> a cis-delta9-3-hydroxyC28:1-[acp] + NADP(+)  (intracellular)
   Genes: MetaCyc_GHV4_2335_MONOMER

51. RXN-14014
   (4S)-4-hydroxy-2,3,4,5-tetrahydro-(2S)-dipicolinate + NADPH + H(+) <-> (S)-2,3,4,5-tetrahydrodipicolinate(2-) + NADP(+) + H2O  (intracellular)
   Genes: MetaCyc_GHV4_2570_MONOMER

52. MNXR62581_i, EC 1.6.5.2
   H(+) + plastoquinone-9 + NADPH <-> plastoquinol-9 + NADP(+)  (intracellular)
   Genes: MetaCyc_GHV4_2170_MONOMER or MetaCyc_GHV4_2177_MONOMER

53. MNXR26753_i, EC 1.10.3.9
   2 plastoquinol-9 + dioxygen <-> 2 plastoquinone-9 + 2 H2O + 4 hnu  (intracellular)
   Genes: MetaCyc_GHV4_2171_MONOMER

54. MNXR24265_i, EC 1.6.5.-
   3 H(+) + methyl-1,4-benzoquinone + NADPH <-> methyl-1,4-benzoquinol + NADP(+)  (intracellular)
   Genes: MetaCyc_GHV4_2170_MONOMER or MetaCyc_GHV4_2177_MONOMER

55. NADPH:quinone oxidoreductase, EC 1.6.5.10, 1.6.5.2
   H(+) + a quinone + NADPH <-> a quinol + NADP(+)  (intracellular)
   Genes: MetaCyc_GHV4_2170_MONOMER or MetaCyc_GHV4_2177_MONOMER

56. MNXR64180_i, EC 1.1.5.8
   a quinone + shikimate <-> a quinol + 3-Dehydroshikimate  (intracellular)
   Genes: MetaCyc_GHV4_2029_MONOMER

57. MNXR61626_i, EC 1.1.1.157
   H(+) + NADPH + acetoacetyl-CoA <-> (S)-3-hydroxybutanoyl-CoA(4-) + NADP(+)  (intracellular)
   Genes: MetaCyc_GHV4_322_MONOMER or MetaCyc_GHV4_342_MONOMER or MetaCyc_GHV4_834_MONOMER or MetaCyc_GHV4_1263_MONOMER or MetaCyc_GHV4_2971_MONOMER

58. MNXR62429_i, EC 1.1.1.35
   H(+) + NADH(2-) + acetoacetyl-CoA <-> (S)-3-hydroxybutanoyl-CoA(4-) + NAD(+)  (intracellular)
   Genes: MetaCyc_GHV4_265_MONOMER

59. 2-Oxoglutarate dehydrogenase complex, EC 1.2.1.52, 1.2.4.2, 1.8.1.4, 2.3.1.61
   CoA + 2-oxoglutarate + NAD(+) <-> NADH(2-) + CO(2) + succinyl-CoA(5-)  (intracellular)
   Genes: Desku_0030 or Desku_0031 or Desku_0032 or Desku_0033 or Desku_1531 or Desku_1911 or Desku_1912 or Desku_1913 or Desku_1914 or Desku_3130 or Desku_3131 or Desku_3132 or Desku_3133

60. 2-oxoglutarate:[dihydrolipoyllysine-residue succinyltransferase]-lipoyllysine 2-oxidoreductase (decarboxylating, acceptor-succinylating), EC 1.2.4.2
   2 H(+) + 2-oxoglutarate + Enzyme N6-(lipoyl)lysine <-> CO(2) + [Dihydrolipoyllysine-residue succinyltransferase] S-succinyldihydrolipoyllysine  (intracellular)
   Genes: Desku_0030 or Desku_0031 or Desku_0032 or Desku_0033 or Desku_1531 or Desku_1911 or Desku_1912 or Desku_1913 or Desku_1914 or Desku_3130 or Desku_3131 or Desku_3132 or Desku_3133

61. R09094
   H(+) + formate <-> CO(2) + H2  (intracellular)
   Genes: Desku_0190 or Desku_2588 or Desku_2987 or MetaCyc_GHV4_3032_MONOMER

62. RXN-13158.c, EC 1.1.1.85
   NAD(+) + (2R,3S)-3-isopropylmalate(2-) <-> NADH(2-) + CO(2) + 4-methyl-2-oxopentanoate  (intracellular)
   Genes: Desku_2885 or MetaCyc_GHV4_2930_MONOMER

63. MNXR61998_i, EC 1.2.4.4
   H(+) + 4-methyl-2-oxopentanoate + an [apo BCAA dehydrogenase E2 protein] N6-lipoyl-L-lysine <-> a [apo BCAA dehydrogenase E2 protein] N6-S-[3-methylbutanoyl]dihydrolipoyl-L-lysine + CO(2)  (intracellular)

64. MNXR61993_i, EC 2.3.1.168
   a [apo BCAA dehydrogenase E2 protein] N6-S-[3-methylbutanoyl]dihydrolipoyl-L-lysine + CoA <-> an [apo BCAA dehydrogenase E2 protein] N6-dihydrolipoyl-L-lysine + isovaleryl-CoA  (intracellular)

65. MNXR22918_i, EC 1.8.1.4
   H(+) + NADH(2-) + an [apo BCAA dehydrogenase E2 protein] N6-lipoyl-L-lysine <-> an [apo BCAA dehydrogenase E2 protein] N6-dihydrolipoyl-L-lysine + NAD(+)  (intracellular)
   Genes: MetaCyc_GHV4_2129_MONOMER

66. MNXR19382_i, EC 2.3.1.168
   isobutyryl-CoA + an [apo BCAA dehydrogenase E2 protein] N6-dihydrolipoyl-L-lysine <-> an [apo BCAA dehydrogenase E2 protein] N6-S-[2-methylpropanoyl]dihydrolipoyl-L-lysine + CoA  (intracellular)
   Genes: MetaCyc_GHV4_2129_MONOMER

67. MNXR61463_i, EC 1.2.4.4
   H(+) + 3-methyl-2-oxobutanoate + an [apo BCAA dehydrogenase E2 protein] N6-lipoyl-L-lysine <-> an [apo BCAA dehydrogenase E2 protein] N6-S-[2-methylpropanoyl]dihydrolipoyl-L-lysine + CO(2)  (intracellular)
   Genes: MetaCyc_GHV4_2129_MONOMER

68. MNXR62640_i, EC 2.5.1.3
   2 H(+) + 2-Methyl-4-amino-5-hydroxymethylpyrimidine diphosphate + 2-(2-carboxy-4-methylthiazol-5-yl)ethyl phosphate <-> diphosphate(3-) + CO(2) + thiamine(1+) monophosphate(2-)  (intracellular)
   Genes: MetaCyc_GHV4_556_MONOMER

69. MNXR62057_i, EC 4.1.1.8
   H(+) + oxalyl-CoA(5-) <-> CO(2) + formyl-CoA  (intracellular)
   Genes: MetaCyc_GHV4_2937_MONOMER

70. MNXR63855_i, EC 2.8.3.16
   formate + oxalyl-CoA(5-) <-> oxalate(2-) + formyl-CoA  (intracellular)
   Genes: MetaCyc_GHV4_2650_MONOMER

71. MNXR62056_i, EC 2.8.3.2
   succinate(2-) + oxalyl-CoA(5-) <-> oxalate(2-) + succinyl-CoA  (intracellular)

72. MNXR63213_i, EC 2.3.1.174
   CoA + 3-oxoadipyl-CoA(5-) <-> acetyl-CoA(4-) + succinyl-CoA  (intracellular)
   Genes: MetaCyc_GHV4_264_MONOMER

73. MNXR61480_i, EC 1.2.7.3
   CO(2) + 2 reduced ferredoxin + succinyl-CoA <-> CoA + 2 oxidized ferredoxin + 2-oxoglutarate  (intracellular)
   Genes: MetaCyc_GHV4_40_MONOMER or MetaCyc_GHV4_41_MONOMER or MetaCyc_GHV4_1567_MONOMER or MetaCyc_GHV4_1949_MONOMER or MetaCyc_GHV4_3180_MONOMER or MetaCyc_GHV4_3181_MONOMER or MetaCyc_GHV4_3182_MONOMER

74. L-glutamate:ferredoxin oxidoreductase (deaminating), EC 1.4.7.1
   3 H(+) + NH4(+) + 2 reduced ferredoxin + 2-oxoglutarate <-> 2 oxidized ferredoxin + H2O + L-glutamate  (intracellular)
   Genes: MetaCyc_GHV4_541_MONOMER

75. hydrogen:ferredoxin oxidoreductase, EC 1.12.7.2, 1.12.99.-
   2 H(+) + reduced ferredoxin <-> oxidized ferredoxin + H2  (intracellular)
   Genes: MetaCyc_GHV4_2348_MONOMER or MetaCyc_GHV4_1019_MONOMER or MetaCyc_GHV4_2979_MONOMER or MetaCyc_GHV4_3040_MONOMER

76. 3-(indol-3-yl)pyruvate:ferredoxin oxidoreductase (decarboxylating,CoA-indole-acetylating), EC 1.2.7.8
   CO(2) + reduced ferredoxin + indol-3-ylacetyl-CoA(4-) <-> CoA + oxidized ferredoxin + 3-(indol-3-yl)pyruvate  (intracellular)
   Genes: MetaCyc_GHV4_2901_MONOMER or MetaCyc_GHV4_2902_MONOMER or MetaCyc_GHV4_3529_MONOMER or MetaCyc_GHV4_3530_MONOMER

77. MNXR57132_i, EC 1.2.7.4
   H(+) + CO(2) + reduced ferredoxin <-> oxidized ferredoxin + H2O + carbon monoxide  (intracellular)
   Genes: MetaCyc_GHV4_1524_MONOMER or MetaCyc_GHV4_2191_MONOMER

78. MNXR57577_i, EC 4.1.99.17
   3 H(+) + 5'-deoxyadenosine + formate + L-methionine zwitterion + 4-amino-2-methyl-5-phosphonatomethylpyrimidine(2-) + carbon monoxide <-> S-adenosyl-L-methionine + 5-amino-1-(5-phosphonato-D-ribosyl)imidazol-3-ium  (intracellular)
   Genes: MetaCyc_GHV4_288_MONOMER or MetaCyc_GHV4_289_MONOMER or MetaCyc_GHV4_557_MONOMER

79. MNXR57541_i, EC 2.1.1.221
   H(+) + S-adenosyl-L-homocysteine + N1-methylguanine9 in tRNA <-> guanine9 in tRNA + S-adenosyl-L-methionine  (intracellular)
   Genes: MetaCyc_GHV4_2182_MONOMER

80. MNXR57540_i, EC 2.1.1.228
   H(+) + S-adenosyl-L-homocysteine + N1-methylguanine37 in tRNA <-> guanine37 in tRNA + S-adenosyl-L-methionine  (intracellular)
   Genes: MetaCyc_GHV4_2182_MONOMER

81. MNXR62389_i, EC 2.1.1.197
   S-adenosyl-L-homocysteine + malonyl-CoA methyl ester <-> S-adenosyl-L-methionine + malonyl-CoA  (intracellular)

82. MNXR63788_i, EC 2.3.1.41
   H(+) + a palmitoyl-[acp] + malonyl-CoA <-> a 3-oxo-stearoyl-[acp] + CoA + CO(2)  (intracellular)
   Genes: MetaCyc_GHV4_2338_MONOMER

83. 3-methyl-2-oxobutanoate:NAD+ oxidoreductase (CoA-mehtylpropanoylating), EC 1.2.1.25
   CoA + 3-methyl-2-oxobutanoate + NAD(+) <-> NADH(2-) + CO(2) + isobutyryl-CoA  (intracellular)
   Genes: MetaCyc_GHV4_2129_MONOMER

84. MNXR58298_i, EC 1.2.99.2
   H2O + carbon monoxide + an oxidized electron acceptor <-> CO(2) + AH2  (intracellular)
   Genes: MetaCyc_GHV4_2832_MONOMER

85. succinate:acceptor oxidoreductase, EC 1.3.99.1
   AH2 + fumarate(2-) <-> succinate(2-) + an oxidized electron acceptor  (intracellular)
   Genes: Desku_0434 or Desku_0435 or Desku_0436 or Desku_0815 or Desku_1353 or Desku_1354 or Desku_1499 or Desku_3246 or Desku_3247 or Desku_3248 or Desku_3249 or MetaCyc_GHV4_1104_MONOMER or MetaCyc_GHV4_1510_MONOMER or MetaCyc_GHV4_1988_MONOMER or MetaCyc_GHV4_3299_MONOMER or MetaCyc_GHV4_445_MONOMER or MetaCyc_GHV4_446_MONOMER or MetaCyc_GHV4_1383_MONOMER or MetaCyc_GHV4_1384_MONOMER or MetaCyc_GHV4_3298_MONOMER

86. ammonia:acceptor oxidoreductase, EC 1.7.99.1
   AH2 + hydroxylamine <-> NH4(+) + H2O + an oxidized electron acceptor  (intracellular)
   Genes: MetaCyc_GHV4_316_MONOMER

87. (R)-2-hydroxy-acid:acceptor 2-oxidoreductase, EC 1.1.99.6
   pyruvate + AH2 <-> (R)-lactate + an oxidized electron acceptor  (intracellular)
   Genes: MetaCyc_GHV4_2569_MONOMER

88. MNXR63676_i
   AH2 + benzoylsuccinyl-CoA <-> 2-carboxymethyl-3-hydroxyphenylpropionyl-CoA + an oxidized electron acceptor  (intracellular)
   Genes: MetaCyc_GHV4_265_MONOMER

89. MNXR62680_i, EC 1.3.99.-
   AH2 + (2E)-3-[(3aS,4S,5R,7aS)-5-hydroxy-7a-methyl-1-oxo-octahydro-1H-inden-4-yl]prop-2-enoyl-CoA <-> 5-hydroxy-3-[(3aS,4S,5R,7aS)-7a-methyl-1,5-dioxo-octahydro-1H-inden-4-yl]propanoyl-CoA + an oxidized electron acceptor  (intracellular)
   Genes: MetaCyc_GHV4_827_MONOMER

90. MNXR22342_i, EC 1.1.1.145
   H(+) + NADPH + 3-[(3aS,4S,7aS)-7a-methyl-1,5-dioxo-octahydro-1H-inden-4-yl]propanoyl-CoA <-> 5-hydroxy-3-[(3aS,4S,5R,7aS)-7a-methyl-1,5-dioxo-octahydro-1H-inden-4-yl]propanoyl-CoA + NADP(+)  (intracellular)

91. MNXR62989_i, EC 1.1.1.100
   H(+) + NADPH + 3-oxo-docosapentaenoyl-CoA <-> NADP(+) + 3-hydroxy-docosapentaenoyl-CoA  (intracellular)
   Genes: MetaCyc_GHV4_2335_MONOMER or MetaCyc_GHV4_2562_MONOMER or MetaCyc_GHV4_2970_MONOMER

92. MNXR23861_i, EC 1.1.1.100
   H(+) + NADPH + an acetoacetyl-[acp] <-> NADP(+) + a (R)-3-hydroxybutanoyl-[acp]  (intracellular)
   Genes: MetaCyc_GHV4_2335_MONOMER or MetaCyc_GHV4_2562_MONOMER or MetaCyc_GHV4_2970_MONOMER

93. MNXR20006_i, EC 4.2.1.59
   H2O + a crotonyl-[acp] <-> a (R)-3-hydroxybutanoyl-[acp]  (intracellular)

94. MNXR62733_i, EC 1.1.1.100
   H(+) + NADPH + 3-oxo-eicosatrienoyl-CoA <-> NADP(+) + 3-hydroxy-eicosatrienoyl-CoA  (intracellular)
   Genes: MetaCyc_GHV4_2335_MONOMER or MetaCyc_GHV4_2562_MONOMER or MetaCyc_GHV4_2970_MONOMER

95. MNXR64086_i, EC 1.1.1.100
   H(+) + a cis-delta17-3-oxo-C36:1-[acp] + NADPH <-> a cis-delta17-3-hydroxyC36:1-[acp] + NADP(+)  (intracellular)
   Genes: MetaCyc_GHV4_2562_MONOMER or MetaCyc_GHV4_2970_MONOMER

96. MNXR20969_i, EC 1.1.1.100
   H(+) + a 3-oxo-cis-Δ9-hexadecenoyl-[acp] + NADPH <-> a 3R-hydroxy cis Δ9-hexadecenoyl-[acp] + NADP(+)  (intracellular)
   Genes: MetaCyc_GHV4_2562_MONOMER or MetaCyc_GHV4_2970_MONOMER

97. MNXR20970_i, EC 4.2.1.59
   a 3R-hydroxy cis Δ9-hexadecenoyl-[acp] <-> a trans-Δ3-cis-Δ9-hexadecenoyl-[acp] + H2O  (intracellular)

98. MNXR62742_i, EC 1.1.1.100
   H(+) + NADPH + a 3-oxo-docosapentaenoyl [acp] <-> NADP(+) + 3R-hydroxy-docosapentaenoyl [acp]  (intracellular)
   Genes: MetaCyc_GHV4_2562_MONOMER or MetaCyc_GHV4_2970_MONOMER

99. MNXR64056_i, EC 1.1.1.100
   H(+) + a cis,cis-delta7,25-3-oxo-C44:2-[acp] + NADPH <-> a cis,cis-delta7,25-3-hydroxyC44:2-[acp] + NADP(+)  (intracellular)
   Genes: MetaCyc_GHV4_2335_MONOMER or MetaCyc_GHV4_2562_MONOMER or MetaCyc_GHV4_2970_MONOMER

100. MNXR64080_i, EC 1.1.1.100
   H(+) + a cis-delta5-3-oxo-C24:1-[acp] + NADPH <-> a cis-delta5-3-hydroxyC24:1-[acp] + NADP(+)  (intracellular)
   Genes: MetaCyc_GHV4_2562_MONOMER or MetaCyc_GHV4_2970_MONOMER

101. MNXR64017_i, EC 1.1.1.100
   H(+) + a cis,cis-delta15,33-3-oxo-C52:2-[acp] + NADPH <-> a cis,cis-delta15,33-3-hydroxy C52:2-[acp] + NADP(+)  (intracellular)
   Genes: MetaCyc_GHV4_2335_MONOMER or MetaCyc_GHV4_2562_MONOMER or MetaCyc_GHV4_2970_MONOMER

102. MNXR64024_i, EC 1.1.1.100
   H(+) + a cis,cis-delta5,23-3-oxo-C42:2-[acp] + NADPH <-> a cis,cis-delta5,23-3-hydroxyC42:2-[acp] + NADP(+)  (intracellular)
   Genes: MetaCyc_GHV4_2335_MONOMER or MetaCyc_GHV4_2562_MONOMER or MetaCyc_GHV4_2970_MONOMER

103. MNXR24442_i, EC 1.1.1.100
   NADPH + a 3-oxo-behenoyl-[acp] <-> NADP(+) + a (R)-3-hydroxybehenoyl-[acp]  (intracellular)
   Genes: MetaCyc_GHV4_2562_MONOMER or MetaCyc_GHV4_2970_MONOMER or MetaCyc_GHV4_2335_MONOMER

104. MNXR19616_i, EC 1.1.1.100
   H(+) + NADPH + a 3-oxoacyl-[acp] <-> NADP(+) + a (3R)-3-hydroxyacyl-[acyl-carrier protein]  (intracellular)
   Genes: MetaCyc_GHV4_2335_MONOMER or MetaCyc_GHV4_2562_MONOMER or MetaCyc_GHV4_2970_MONOMER

105. MNXR19611_i, EC 4.2.1.59
   H2O + a trans-2-enoyl-[acyl-carrier protein] <-> a (3R)-3-hydroxyacyl-[acyl-carrier protein]  (intracellular)

106. MNXR21510_i, EC 1.1.1.100
   H(+) + a 3-oxo-pimelyl-[acp] methyl ester + NADPH <-> a 3R-hydroxypimelyl-[acp] methyl ester + NADP(+)  (intracellular)
   Genes: MetaCyc_GHV4_2335_MONOMER

107. MNXR21511_i, EC 4.2.1.59
   a 3R-hydroxypimelyl-[acp] methyl ester <-> an enoylpimelyl-[acp] methyl ester + H2O  (intracellular)

108. MNXR64040_i, EC 1.1.1.100
   H(+) + a cis,cis-delta7,19-3-oxo-C38:2-[acp] + NADPH <-> a cis,cis-delta7,19-3-hydroxyC38:2-[acp] + NADP(+)  (intracellular)
   Genes: MetaCyc_GHV4_2335_MONOMER or MetaCyc_GHV4_2562_MONOMER or MetaCyc_GHV4_2970_MONOMER

109. MNXR64074_i, EC 1.1.1.100
   H(+) + a cis,cis-delta21,39-3-oxo-C58:2-[acp] + NADPH <-> a cis,cis-delta21,39-3-hydroxyC58:2-[acp] + NADP(+)  (intracellular)
   Genes: MetaCyc_GHV4_2335_MONOMER or MetaCyc_GHV4_2562_MONOMER or MetaCyc_GHV4_2970_MONOMER

110. MNXR64085_i, EC 1.1.1.100
   H(+) + a cis,cis-delta11,29-3-oxo-C48:2-[acp] + NADPH <-> a cis,cis-delta11,29-3-hydroxy C48:2-[acp] + NADP(+)  (intracellular)
   Genes: MetaCyc_GHV4_2335_MONOMER or MetaCyc_GHV4_2562_MONOMER or MetaCyc_GHV4_2970_MONOMER

111. MNXR64091_i, EC 1.1.1.100
   H(+) + a cis,cis-delta19,31-3-oxo-C50:2-[acp] + NADPH <-> a cis,cis-delta19,31-3-hydroxyC50:2-[acp] + NADP(+)  (intracellular)
   Genes: MetaCyc_GHV4_2335_MONOMER or MetaCyc_GHV4_2562_MONOMER or MetaCyc_GHV4_2970_MONOMER

112. MNXR20965_i, EC 1.1.1.100
   H(+) + a 3-oxo-cis-Δ7-tetradecenoyl-[acp] + NADPH <-> a 3R-hydroxy cis Δ7-tetradecenoyl-[acp] + NADP(+)  (intracellular)
   Genes: MetaCyc_GHV4_2335_MONOMER or MetaCyc_GHV4_2562_MONOMER or MetaCyc_GHV4_2970_MONOMER

113. MNXR20966_i, EC 4.2.1.59
   a 3R-hydroxy cis Δ7-tetradecenoyl-[acp] <-> a trans-Δ3-cis-Δ7-tetradecenoyl-[acp] + H2O  (intracellular)

114. MNXR23892_i, EC 1.1.1.100
   H(+) + a 3-oxo-cis-vaccenoyl-[acp] + NADPH <-> a (R)-3-hydroxy-cis-vaccenoyl-[acp] + NADP(+)  (intracellular)
   Genes: MetaCyc_GHV4_2335_MONOMER

115. MNXR23893_i, EC 4.2.1.59
   a (R)-3-hydroxy-cis-vaccenoyl-[acp] <-> a cis-vaccen-2-enoyl-[acp] + H2O  (intracellular)

116. MNXR23894_i
   H(+) + a cis-vaccen-2-enoyl-[acp] + NADPH <-> a cis-vaccenoyl-[acp] + NADP(+)  (intracellular)

117. MNXR37890_i, EC 3.1.2.14
   H(+) + cis-vaccenate + holo-[acyl-carrier protein] <-> a cis-vaccenoyl-[acp] + H2O  (intracellular)

118. MNXR64031_i, EC 1.1.1.100
   H(+) + a cis,cis-delta13,25-3-oxo-C44:2-[acp] + NADPH <-> a cis,cis-delta13,25-3-hydroxyC44:2-[acp] + NADP(+)  (intracellular)
   Genes: MetaCyc_GHV4_2335_MONOMER or MetaCyc_GHV4_2562_MONOMER or MetaCyc_GHV4_2970_MONOMER

119. MNXR64012_i, EC 1.1.1.100
   H(+) + a cis-delta19-3-oxo-C38:1-[acp] + NADPH <-> a cis-delta19-3-hydroxyC38:1-[acp] + NADP(+)  (intracellular)
   Genes: MetaCyc_GHV4_2335_MONOMER

120. MNXR64043_i, EC 1.1.1.100
   H(+) + a cis-delta21-3-oxo-C40:1-[acp] + NADPH <-> a cis-delta21-3-hydroxyC40:1-[acp] + NADP(+)  (intracellular)
   Genes: MetaCyc_GHV4_2335_MONOMER

121. MNXR23882_i, EC 1.1.1.100
   H(+) + NADPH + a 3-oxo-palmitoyl-[acp] <-> an (R)-3-hydroxypalmitoyl-[acp] + NADP(+)  (intracellular)
   Genes: MetaCyc_GHV4_2335_MONOMER

122. MNXR20008_i, EC 4.2.1.59
   H2O + a trans hexadecenoyl-[acp] <-> an (R)-3-hydroxypalmitoyl-[acp]  (intracellular)

123. MNXR64021_i, EC 1.1.1.100
   H(+) + a cis-delta11-3-oxo-C30:1-[acp] + NADPH <-> a cis-delta11-3-hydroxyC30:1-[acp] + NADP(+)  (intracellular)
   Genes: MetaCyc_GHV4_2335_MONOMER

124. MNXR64079_i, EC 1.1.1.100
   H(+) + a cis,cis-delta17,29-3-oxo-C48:2-[acp] + NADPH <-> a cis,cis-delta17,29-3-hydroxyC48:2-[acp] + NADP(+)  (intracellular)
   Genes: MetaCyc_GHV4_2335_MONOMER or MetaCyc_GHV4_2562_MONOMER or MetaCyc_GHV4_2970_MONOMER

125. MNXR21506_i, EC 1.1.1.100
   H(+) + a 3-oxo-glutaryl-[acp] methyl ester + NADPH <-> a 3R-hydroxyglutaryl-[acp] methyl ester + NADP(+)  (intracellular)
   Genes: MetaCyc_GHV4_2335_MONOMER

126. MNXR21507_i, EC 4.2.1.59
   a 3R-hydroxyglutaryl-[acp] methyl ester <-> an enoylglutaryl-[acp] methyl ester + H2O  (intracellular)

127. MNXR21508_i, EC 1.3.1.10
   H(+) + an enoylglutaryl-[acp] methyl ester + NADPH <-> a glutaryl-[acp] methyl ester + NADP(+)  (intracellular)
   Genes: MetaCyc_GHV4_2337_MONOMER

128. MNXR37413_i, EC 2.3.1.41
   a 3-oxo-pimelyl-[acp] methyl ester + CO(2) + holo-[acyl-carrier protein] <-> a glutaryl-[acp] methyl ester + a malonyl-[acp]  (intracellular)
   Genes: MetaCyc_GHV4_2338_MONOMER

129. MNXR64084_i, EC 2.3.1.41
   a cis-delta15-C34:1-[acp] + a malonyl-[acp] <-> a cis-delta17-3-oxo-C36:1-[acp] + CO(2) + holo-[acyl-carrier protein]  (intracellular)
   Genes: MetaCyc_GHV4_2338_MONOMER

130. MNXR64009_i, EC 2.3.1.41
   a cis-delta17-C36:1-[acp] + a malonyl-[acp] <-> a cis-delta19-3-oxo-C38:1-[acp] + CO(2) + holo-[acyl-carrier protein]  (intracellular)
   Genes: MetaCyc_GHV4_2338_MONOMER